ADP-L-glycero-beta-D-manno-heptose biosynthesis in Thiobacillus denitrificans

Class: Nucleotide-sugar biosynthesis. Proteins placed by automatic annotation (unreviewed entries).

Sub-pathway: ADP-L-glycero-beta-D-manno-heptose from D-glycero-beta-D-manno-heptose 7-phosphate
Step 1 of 4: D-glycero-beta-D-manno-heptose-7-phosphate kinase (EC 2.7.1.167); D-glycero-beta-D-manno-heptose 1-phosphate adenylyltransferase (EC 2.7.7.70). Genes: hldE (ABW22_14080, A0A106BIT4)
  D-glycero-beta-D-manno-heptose 7-phosphate + ATP = D-glycero-beta-D-manno-heptose 1,7-bisphosphate + ADP + H(+) [RHEA:27473]
  D-glycero-beta-D-manno-heptose 1-phosphate + ATP + H(+) = ADP-D-glycero-beta-D-manno-heptose + diphosphate [RHEA:27465]
Step 4 of 4: ADP-glyceromanno-heptose 6-epimerase (EC 5.1.3.20). Genes: hldD (ABW22_14085, A0A106BIR8)
  ADP-D-glycero-beta-D-manno-heptose = ADP-L-glycero-beta-D-manno-heptose [RHEA:17577]
